MapMan bin: External stimuli response > multi-stress
Species: Oryza sativa Kitaake
Database: MapMan bin assignment (PLAZA 5.0)
Identifier: 26.12
Parent bin: External stimuli response
Child terms with annotated genes: External stimuli response > multi-stress > regulatory protein (TSPO) (1)

External stimuli response > multi-stress > regulatory protein (TSPO) (1):
- OsKitaake05g038600
